IMP biosynthesis via de novo pathway in Brachyspira intermedia PWS/A

Class: Purine metabolism. Proteins placed by automatic annotation (unreviewed entries).

Sub-pathway: IMP from 5-formamido-1-(5-phospho-D-ribosyl)imidazole-4-carboxamide
Step 1 of 1: IMP cyclohydrolase (EC 3.5.4.10); phosphoribosylaminoimidazolecarboxamide formyltransferase (EC 2.1.2.3). Genes: purH (Bint_0733, G0EKQ4)
  IMP + H2O = 5-formamido-1-(5-phospho-D-ribosyl)imidazole-4-carboxamide [RHEA:18445]
  (6R)-10-formyltetrahydrofolate + 5-amino-1-(5-phospho-beta-D-ribosyl)imidazole-4-carboxamide = 5-formamido-1-(5-phospho-D-ribosyl)imidazole-4-carboxamide + (6S)-5,6,7,8-tetrahydrofolate [RHEA:22192]

Sub-pathway: N(1)-(5-phospho-D-ribosyl)glycinamide from 5-phospho-alpha-D-ribose 1-diphosphate
Step 1 of 2: amidophosphoribosyltransferase (EC 2.4.2.14). Genes: purF (Bint_2180, G0ELL2)
  5-phospho-beta-D-ribosylamine + L-glutamate + diphosphate = 5-phospho-alpha-D-ribose 1-diphosphate + L-glutamine + H2O [RHEA:14905]
Step 2 of 2: phosphoribosylamine--glycine ligase (EC 6.3.4.13). Genes: purD (Bint_0555, G0EJI5)
  5-phospho-beta-D-ribosylamine + glycine + ATP = N(1)-(5-phospho-beta-D-ribosyl)glycinamide + ADP + phosphate + H(+) [RHEA:17453]

Sub-pathway: N(2)-formyl-N(1)-(5-phospho-D-ribosyl)glycinamide from N(1)-(5-phospho-D-ribosyl)glycinamide (10-formyl THF route)
Step 1 of 1: phosphoribosylglycinamide formyltransferase 1 (EC 2.1.2.2). Genes: purN (Bint_0405, G0EIN1)
  N(1)-(5-phospho-beta-D-ribosyl)glycinamide + (6R)-10-formyltetrahydrofolate = N(2)-formyl-N(1)-(5-phospho-beta-D-ribosyl)glycinamide + (6S)-5,6,7,8-tetrahydrofolate + H(+) [RHEA:15053]

Sub-pathway: 5-amino-1-(5-phospho-D-ribosyl)imidazole from N(2)-formyl-N(1)-(5-phospho-D-ribosyl)glycinamide
Step 2 of 2: phosphoribosylformylglycinamidine cyclo-ligase (EC 6.3.3.1). Genes: purM (Bint_0404, G0EIN0)
  2-formamido-N(1)-(5-O-phospho-beta-D-ribosyl)acetamidine + ATP = 5-amino-1-(5-phospho-beta-D-ribosyl)imidazole + ADP + phosphate + H(+) [RHEA:23032]

Sub-pathway: 5-amino-1-(5-phospho-D-ribosyl)imidazole-4-carboxylate from 5-amino-1-(5-phospho-D-ribosyl)imidazole (N5-CAIR route)
Step 2 of 2: 5-(carboxyamino)imidazole ribonucleotide mutase (EC 5.4.99.18). Genes: purE (Bint_2183, G0ELL5)
  5-carboxyamino-1-(5-phospho-D-ribosyl)imidazole + H(+) = 5-amino-1-(5-phospho-D-ribosyl)imidazole-4-carboxylate [RHEA:13193]

Sub-pathway: 5-amino-1-(5-phospho-D-ribosyl)imidazole-4-carboxamide from 5-amino-1-(5-phospho-D-ribosyl)imidazole-4-carboxylate
Step 1 of 2: phosphoribosylaminoimidazolesuccinocarboxamide synthase (EC 6.3.2.6). Genes: purC (Bint_2182, G0ELL4)
  5-amino-1-(5-phospho-D-ribosyl)imidazole-4-carboxylate + L-aspartate + ATP = (2S)-2-[5-amino-1-(5-phospho-beta-D-ribosyl)imidazole-4-carboxamido]succinate + ADP + phosphate + 2 H(+) [RHEA:22628]
Step 2 of 2: adenylosuccinate lyase (EC 4.3.2.2). Genes: purB (Bint_1560, G0EI20)
  N(6)-(1,2-dicarboxyethyl)-AMP = fumarate + AMP [RHEA:16853]
  (2S)-2-[5-amino-1-(5-phospho-beta-D-ribosyl)imidazole-4-carboxamido]succinate = 5-amino-1-(5-phospho-beta-D-ribosyl)imidazole-4-carboxamide + fumarate [RHEA:23920]
